One subsystem of Gut microbiome atlas model msp_0298, a genome-scale metabolic model of unclassified Christensenellaceae-Catabacteriaceae (metagenomic species pangenome msp_0298): 14 reactions.
The model file names no subsystems; reactions are grouped by the subsystem or pathway that their identifiers have in BiGG, VMH, KEGG or MetaCyc, so a group may be only a fragment of its pathway.

1. 5-Aminolevulinate hydro-lyase(adding 5-aminolevulinate and, EC 4.2.1.24
   2 5-Aminolevulinate => 2 H2O + H+ + Porphobilinogen  (cytosol)

2. Porphobilinogen ammonia-lyase (polymerizing), EC 2.5.1.61, 4.3.1.8
   H2O + 4 Porphobilinogen => 4 NH3 + Hydroxymethylbilane  (cytosol)

3. Hydroxymethylbilane hydro-lyase(cyclizing), EC 4.2.1.75
   Hydroxymethylbilane <=> H2O + UroporphyrinogenIII  (cytosol)

4. Protoporphyrin ferro-lyase, EC 4.99.1.1
   Protoporphyrin + Fe2+ => Heme + 2 H+  (cytosol)

5. (S)-4-Amino-5-oxopentanoate 4,5-aminomutase, EC 5.4.3.8
   5-Aminolevulinate <=> L-Glutamate1-semialdehyde  (cytosol)

6. L-glutamate-semialdehyde: NADP+, EC 1.2.1.70
   NADPH + H+ + L-Glutamyl-tRNA-Glu <=> NADP + L-Glutamate1-semialdehyde + tRNA-Glu  (cytosol)

7. L-Glutamate:tRNA(Glu) ligase (AMP-forming), EC 6.1.1.17, 6.1.1.24
   ATP + L-Glutamate + H+ + tRNA-Glu => PPi + AMP + L-Glutamyl-tRNA-Glu  (cytosol)

8. Coproporphyrinogen:oxygen oxidoreductase(decarboxylating), EC 1.3.3.3
   O2 + 2 H+ + CoproporphyrinogenIII => 2 H2O + 2 CO2 + ProtoporphyrinogenIX  (cytosol)

9. coproporphyrinogen-III:S-adenosyl-L-methionine, EC 1.3.99.22
   2 S-Adenosyl-L-methionine + CoproporphyrinogenIII <=> 2 CO2 + 2 L-Methionine + ProtoporphyrinogenIX + 2 5'-Deoxyadenosine  (cytosol)

10. alpha-ribazole 5-phosphate phosphatase, EC 3.1.3.73
   H2O + alpha-Ribazole 5'-phosphate => Phosphate + H+ + alpha-Ribazole  (cytosol)

11. S-Adenosyl-L-methionine:precorrin-3B C17-methyltransferase, EC 2.1.1.131
   S-Adenosyl-L-methionine + Precorrin 3B <=> S-Adenosyl-homocysteine + 2 H+ + Precorrin 4  (cytosol)

12. precorrin-3B C17-methyltransferase, EC 2.1.1.131
   S-Adenosyl-L-methionine + Cobalt-precorrin 3 <=> S-Adenosyl-homocysteine + H+ + Cobalt-precorrin 4  (cytosol)

13. sirohydrochlorin cobalt-lyase, EC 4.99.1.3
   Cobalt-precorrin 2 => 2 H+ + Co2+ + Sirohydrochlorin  (cytosol)

14. rxn07586, EC 3.7.1.12
   H+ + Acetaldehyde + Cobalt-precorrin 5B => H2O + Cobalt-precorrin 5  (cytosol)

Subsystem: Porphyrin and chlorophyll metabolism